Disease: No-Reflow Phenomenon
Species: Mus musculus
Database: Rat Genome Database disease ontology annotations
Description: Markedly reduced or absent REPERFUSION in an infarct zone following the removal of an obstruction or constriction of an artery.
Identifier: DOID:9005527
Synonyms: Slow Flow Phenomenon
Parent terms: is a ischemia; is a myocardial infarction
Evidence codes: ISO sequence orthology

Genes annotated directly (3):
- Jup (junction plakoglobin): ISO from CTD PMID:16824628
- Cdh5 (cadherin 5): ISO from CTD PMID:16824628
- Ctnnb1 (catenin beta 1): ISO from CTD PMID:16824628
